# D-Amino acid metabolism - Stereum hirsutum
KEGG pathway shs00470
Organism: Stereum hirsutum (Eukaryotes > Fungi > Basidiomycetes > Agaricomycetes)
The steps and any description are KEGG's general ones. This genome's genes are matched to them by orthology.
Class: Metabolism > Metabolism of other amino acids

## Reactions
  cis-4-Hydroxy-D-proline => 1-Pyrroline-4-hydroxy-2-carboxylate. cis-4-Hydroxy-D-proline + Oxygen <=> 1-Pyrroline-4-hydroxy-2-carboxylate + Hydrogen peroxide (R04221, EC 1.4.3.3). Catalysed by D-amino-acid oxidase: STEHIDRAFT_127642, STEHIDRAFT_161404, STEHIDRAFT_68352.
  D-Arginine => D-Ornithine. D-Arginine + H2O <=> D-Ornithine + Urea (R02458, EC 3.5.3.10). Catalysed by guanidinobutyrase / D-arginase: STEHIDRAFT_129918, STEHIDRAFT_141199, STEHIDRAFT_167158, STEHIDRAFT_91904.
  D-Ornithine => 5-Amino-2-oxopentanoic acid. D-Ornithine + H2O + Oxygen <=> 5-Amino-2-oxopentanoic acid + Ammonia + Hydrogen peroxide (R02457, EC 1.4.3.3). Catalysed by D-amino-acid oxidase: STEHIDRAFT_127642, STEHIDRAFT_161404, STEHIDRAFT_68352.
  D-Arginine => 5-Guanidino-2-oxopentanoate. D-Arginine + H2O + Oxygen <=> 5-Guanidino-2-oxopentanoate + Ammonia + Hydrogen peroxide (R02923, EC 1.4.3.3). Catalysed by D-amino-acid oxidase: STEHIDRAFT_127642, STEHIDRAFT_161404, STEHIDRAFT_68352.
  D-Serine <=> Pyruvate. D-Serine <=> Pyruvate + Ammonia (R00221, EC 4.3.1.18). Catalysed by D-serine ammonia-lyase: STEHIDRAFT_149030.
  D-Proline => 1-Pyrroline-2-carboxylate. D-Proline + Oxygen <=> 1-Pyrroline-2-carboxylate + Hydrogen peroxide (R02894, EC 1.4.3.3). Catalysed by D-amino-acid oxidase: STEHIDRAFT_127642, STEHIDRAFT_161404, STEHIDRAFT_68352.
